# Sopen06g016930 targets

Organism: Solanum pennellii
Source: PlantRegMap
Method: promoter scan with the factor's binding motif, no further support

Genes with the motif in their promoter (1773):
Sopen06g020450 Sopen03g029070 Sopen06g028110 Sopen01g003540 Sopen12g030480 Sopen01g007210 Sopen02g026150 Sopen09g022130 Sopen01g035560 Sopen11g028920 Sopen06g031980 Sopen03g024880 Sopen04g002980 Sopen12g016900 Sopen01g045200 Sopen04g030150 Sopen04g007520 Sopen10g025270 Sopen07g011010 Sopen07g004160 Sopen11g011880 Sopen02g001160 Sopen06g024100 Sopen02g030870 Sopen09g022420
Sopen06g001130 Sopen10g006700 Sopen10g003220 Sopen09g025600 Sopen06g018190 Sopen01g030830 Sopen11g011620 Sopen04g022490 Sopen02g024090 Sopen07g010890 Sopen07g021980 Sopen09g008440 Sopen01g048360 Sopen08g012920 Sopen09g023540 Sopen01g052470 Sopen02g013080 Sopen12g010350 Sopen07g022150 Sopen04g029330 Sopen04g034770 Sopen10g034660 Sopen01g027100 Sopen02g018700 Sopen07g030680
Sopen06g023350 Sopen09g025160 Sopen04g003190 Sopen09g017530 Sopen10g002040 Sopen08g030490 Sopen09g001950 Sopen06g013800 Sopen09g034730 Sopen10g033220 Sopen11g030900 Sopen02g030320 Sopen10g029380 Sopen06g013190 Sopen06g019360 Sopen05g034920 Sopen01g024450 Sopen11g017950 Sopen01g009090 Sopen12g029400 Sopen07g021090 Sopen03g038560 Sopen10g019660 Sopen02g005470 Sopen11g008600
Sopen03g007730 Sopen09g005870 Sopen11g005770 Sopen11g021200 Sopen12g033600 Sopen04g003970 Sopen00g012630 Sopen04g034230 Sopen10g025180 Sopen09g016810 Sopen04g007110 Sopen01g015630 Sopen04g015610 Sopen03g038390 Sopen06g002390 Sopen11g027960 Sopen01g049230 Sopen09g002370 Sopen11g027910 Sopen09g004610 Sopen07g012100 Sopen03g026860 Sopen02g028990 Sopen03g040440 Sopen08g026850
Sopen08g006520 Sopen06g004180 Sopen00g001770 Sopen01g038540 Sopen06g029270 Sopen01g001590 Sopen06g035130 Sopen06g020030 Sopen08g001210 Sopen02g029910 Sopen00g012130 Sopen10g002700 Sopen01g039970 Sopen11g005230 Sopen12g008400 Sopen07g027660 Sopen05g031990 Sopen06g025660 Sopen06g001560 Sopen08g020940 Sopen01g026620 Sopen09g025830 Sopen04g005220 Sopen11g008410 Sopen03g024550
Sopen07g008070 Sopen07g016880 Sopen11g025810 Sopen11g003540 Sopen01g054100 Sopen09g004230 Sopen01g003160 Sopen03g034640 Sopen05g006060 Sopen02g026320 Sopen02g026970 Sopen05g010600 Sopen01g051270 Sopen08g028580 Sopen05g006920 Sopen07g002160 Sopen01g049460 Sopen09g027650 Sopen07g001180 Sopen01g016420 Sopen02g014200 Sopen01g046400 Sopen05g002230 Sopen07g022160 Sopen06g025520
Sopen06g030840 Sopen01g036030 Sopen01g004730 Sopen05g007450 Sopen08g002560 Sopen06g026620 Sopen07g029930 Sopen09g004360 Sopen01g036420 Sopen10g033940 Sopen04g003770 Sopen06g004780 Sopen03g037290 Sopen08g028530 Sopen01g036410 Sopen08g027890 Sopen08g016530 Sopen11g028390 Sopen12g013770 Sopen01g029260 Sopen08g014530 Sopen02g026990 Sopen06g001270 Sopen02g013090 Sopen04g009500
Sopen06g013050 Sopen03g019840 Sopen01g029750 Sopen06g012720 Sopen10g029130 Sopen06g035870 Sopen04g030020 Sopen01g022470 Sopen12g010030 Sopen00g009920 Sopen12g020420 Sopen02g036930 Sopen07g030880 Sopen09g033640 Sopen10g017870 Sopen08g009100 Sopen01g005660 Sopen11g010050 Sopen08g003680 Sopen06g001660 Sopen06g009880 Sopen12g033450 Sopen01g053880 Sopen11g018990 Sopen05g010840
Sopen04g010380 Sopen08g028840 Sopen03g039800 Sopen04g023900 Sopen04g005390 Sopen09g017600 Sopen06g014110 Sopen03g004000 Sopen12g010090 Sopen05g031120 Sopen05g012780 Sopen02g006330 Sopen04g004300 Sopen03g040070 Sopen10g031510 Sopen01g007780 Sopen01g022240 Sopen01g038550 Sopen06g011130 Sopen09g030030 Sopen09g003590 Sopen06g034480 Sopen01g021050 Sopen08g029550 Sopen10g024480
Sopen09g015590 Sopen02g020880 Sopen06g033590 Sopen03g006270 Sopen11g004160 Sopen01g029270 Sopen01g038720 Sopen07g023610 Sopen01g039690 Sopen10g014380 Sopen10g015940 Sopen11g024840 Sopen03g030050 Sopen02g023440 Sopen09g004180 Sopen02g032980 Sopen09g002080 Sopen08g003260 Sopen04g027420 Sopen01g005330 Sopen05g029380 Sopen07g032030 Sopen06g014160 Sopen02g017630 Sopen12g029290
Sopen09g034350 Sopen11g028950 Sopen04g004800 Sopen09g029930 Sopen08g019540 Sopen09g001900 Sopen09g014160 Sopen01g046680 Sopen04g032910 Sopen06g021720 Sopen06g005100 Sopen09g004880 Sopen09g032490 Sopen11g030050 Sopen02g031050 Sopen01g040370 Sopen08g019340 Sopen06g018460 Sopen11g003800 Sopen09g018380 Sopen02g031600 Sopen09g007680 Sopen04g015830 Sopen05g025840 Sopen11g016720
Sopen06g022460 Sopen01g012720 Sopen04g006520 Sopen04g027530 Sopen07g023120 Sopen06g021140 Sopen01g016010 Sopen01g036290 Sopen01g023290 Sopen03g040880 Sopen01g030880 Sopen05g017720 Sopen09g014810 Sopen04g001670 Sopen03g035400 Sopen04g031140 Sopen01g004220 Sopen12g007970 Sopen05g001730 Sopen10g031680 Sopen07g027970 Sopen02g012060 Sopen09g004790 Sopen08g029150 Sopen09g023880
Sopen03g030160 Sopen09g021880 Sopen12g017600 Sopen02g036890 Sopen10g034080 Sopen01g046860 Sopen03g013290 Sopen04g014630 Sopen06g014650 Sopen04g023370 Sopen06g014880 Sopen01g034420 Sopen02g030930 Sopen06g009480 Sopen07g032020 Sopen10g003660 Sopen04g028590 Sopen09g029570 Sopen06g031060 Sopen01g036380 Sopen12g005420 Sopen02g004190 Sopen10g010580 Sopen03g029820 Sopen06g034430
Sopen06g010310 Sopen01g006230 Sopen03g035650 Sopen12g005930 Sopen01g035590 Sopen01g044010 Sopen05g034510 Sopen03g014630 Sopen01g049720 Sopen05g004590 Sopen09g010150 Sopen06g016130 Sopen11g004850 Sopen06g033870 Sopen02g020510 Sopen09g001300 Sopen08g023230 Sopen04g001630 Sopen10g027570 Sopen11g026560 Sopen04g035060 Sopen08g014100 Sopen03g014220 Sopen06g001630 Sopen01g045700
Sopen11g028260 Sopen06g035500 Sopen01g038930 Sopen04g003850 Sopen05g001320 Sopen03g005970 Sopen11g012430 Sopen02g005420 Sopen05g012650 Sopen01g041340 Sopen04g002530 Sopen04g034650 Sopen12g004260 Sopen04g030260 Sopen03g038860 Sopen07g017650 Sopen05g007260 Sopen04g026820 Sopen10g026300 Sopen05g001800 Sopen03g034970 Sopen12g018900 Sopen09g010190 Sopen04g028860 Sopen12g027120
Sopen07g026380 Sopen01g003470 Sopen06g022440 Sopen09g020860 Sopen05g015590 Sopen10g031590 Sopen03g039730 Sopen03g018320 Sopen04g001780 Sopen11g008140 Sopen10g034560 Sopen09g028780 Sopen06g004120 Sopen09g029940 Sopen05g028180 Sopen02g015780 Sopen02g014810 Sopen08g027910 Sopen08g013320 Sopen11g027590 Sopen05g012520 Sopen03g012190 Sopen11g030820 Sopen05g007040 Sopen09g029890
Sopen11g013190 Sopen04g002720 Sopen09g025720 Sopen10g025020 Sopen08g003920 Sopen09g015050 Sopen08g003270 Sopen00g001800 Sopen04g005140 Sopen06g022220 Sopen01g003700 Sopen11g006880 Sopen12g032420 Sopen09g022610 Sopen11g023000 Sopen09g015580 Sopen06g032040 Sopen01g038370 Sopen04g023020 Sopen09g004770 Sopen06g031800 Sopen01g051700 Sopen06g025250 Sopen12g015910 Sopen05g020760
Sopen07g032200 Sopen05g015430 Sopen07g027830 Sopen01g035520 Sopen04g006560 Sopen06g033240 Sopen02g017000 Sopen05g022230 Sopen01g002700 Sopen07g017700 Sopen11g001520 Sopen03g040510 Sopen04g030560 Sopen08g025040 Sopen11g019070 Sopen01g030120 Sopen05g020280 Sopen05g016300 Sopen11g027690 Sopen01g028800 Sopen11g027230 Sopen03g026030 Sopen07g011860 Sopen06g015280 Sopen08g012930
Sopen06g030390 Sopen01g030330 Sopen02g030910 Sopen08g017990 Sopen01g051260 Sopen10g032660 Sopen03g041290 Sopen08g007920 Sopen10g033660 Sopen09g012180 Sopen06g034490 Sopen01g035140 Sopen04g035520 Sopen05g012660 Sopen07g034740 Sopen05g021980 Sopen01g028210 Sopen05g023850 Sopen02g019610 Sopen08g024360 Sopen06g033470 Sopen02g027000 Sopen01g004060 Sopen07g006100 Sopen12g017130
Sopen00g004130 Sopen05g033310 Sopen03g040830 Sopen07g020770 Sopen10g022460 Sopen07g003120 Sopen01g007510 Sopen05g028090 Sopen07g021510 Sopen01g042070 Sopen03g008520 Sopen10g009580 Sopen11g022000 Sopen12g008610 Sopen00g001730 Sopen10g015390 Sopen12g016810 Sopen07g027630 Sopen10g035070 Sopen08g002620 Sopen01g003340 Sopen10g005970 Sopen00g001810 Sopen06g033290 Sopen01g012450
Sopen00g002660 Sopen12g007450 Sopen10g017560 Sopen11g011130 Sopen11g027550 Sopen04g035630 Sopen00g002260 Sopen07g018320 Sopen02g020570 Sopen01g006220 Sopen01g032410 Sopen03g030520 Sopen01g004180 Sopen01g004590 Sopen01g040550 Sopen05g026440 Sopen10g027490 Sopen08g028010 Sopen05g030620 Sopen03g004820 Sopen04g025410 Sopen12g006490 Sopen10g023200 Sopen06g025550 Sopen02g010190
Sopen01g015020 Sopen04g014590 Sopen10g033880 Sopen05g007790 Sopen01g047030 Sopen03g006350 Sopen09g004390 Sopen07g026940 Sopen04g011140 Sopen01g048340 Sopen05g025200 Sopen12g034910 Sopen10g011380 Sopen11g029000 Sopen06g030580 Sopen02g011230 Sopen05g030630 Sopen12g031160 Sopen01g002100 Sopen10g029940 Sopen07g022270 Sopen04g004470 Sopen07g022560 Sopen06g003340 Sopen10g005500
Sopen10g035010 Sopen07g010280 Sopen09g027860 Sopen03g004560 Sopen04g010120 Sopen07g003620 Sopen09g004580 Sopen05g032780 Sopen10g033540 Sopen06g023280 Sopen09g027510 Sopen01g023670 Sopen01g009140 Sopen01g046990 Sopen01g046720 Sopen04g028650 Sopen05g029800 Sopen07g011900 Sopen02g033580 Sopen01g024770 Sopen02g007750 Sopen07g018600 Sopen01g047630 Sopen10g024110 Sopen12g031370
Sopen09g030670 Sopen12g029510 Sopen06g033280 Sopen12g007250 Sopen10g005310 Sopen02g019450 Sopen02g035940 Sopen09g024590 Sopen03g023020 Sopen10g021120 Sopen02g019340 Sopen02g037950 Sopen09g009830 Sopen10g002920 Sopen02g006340 Sopen03g032070 Sopen08g029650 Sopen07g012780 Sopen08g024450 Sopen02g010140 Sopen06g022270 Sopen12g022260 Sopen11g021190 Sopen05g015870 Sopen03g001770
Sopen01g028030 Sopen08g002540 Sopen12g028370 Sopen04g005550 Sopen01g038830 Sopen11g017320 Sopen02g007690 Sopen02g013570 Sopen06g020060 Sopen01g039540 Sopen07g009560 Sopen06g032420 Sopen03g040140 Sopen05g033800 Sopen08g027450 Sopen10g002400 Sopen07g024590 Sopen11g006000 Sopen06g031500 Sopen04g012140 Sopen10g033530 Sopen06g020960 Sopen00g014030 Sopen11g012640 Sopen01g003080
Sopen04g036300 Sopen11g027560 Sopen06g011950 Sopen12g033300 Sopen01g030940 Sopen06g001340 Sopen02g020100 Sopen02g009750 Sopen06g028590 Sopen12g024120 Sopen10g005950 Sopen06g006360 Sopen07g033880 Sopen08g020270 Sopen11g027710 Sopen06g018940 Sopen12g001020 Sopen01g030410 Sopen06g007780 Sopen03g038830 Sopen11g020850 Sopen03g015220 Sopen06g006680 Sopen09g018350 Sopen03g024840
Sopen10g026650 Sopen03g015820 Sopen04g022150 Sopen02g001070 Sopen11g019060 Sopen01g003880 Sopen12g027680 Sopen09g035260 Sopen04g025360 Sopen11g002630 Sopen10g020090 Sopen01g002140 Sopen08g026820 Sopen08g012120 Sopen01g016310 Sopen01g017430 Sopen05g034740 Sopen01g021210 Sopen03g015460 Sopen05g026330 Sopen11g015910 Sopen01g005150 Sopen07g033430 Sopen02g029970 Sopen07g026970
Sopen11g022810 Sopen08g001260 Sopen03g038730 Sopen12g005220 Sopen01g031420 Sopen08g002130 Sopen10g001660 Sopen06g030350 Sopen12g034150 Sopen01g029040 Sopen04g019070 Sopen06g011850 Sopen06g028630 Sopen03g012260 Sopen11g004530 Sopen04g026920 Sopen02g015920 Sopen06g017980 Sopen08g001320 Sopen01g011840 Sopen04g028360 Sopen03g007220 Sopen04g035840 Sopen12g003240 Sopen02g007410
Sopen01g033370 Sopen05g032270 Sopen04g021710 Sopen01g035930 Sopen09g002930 Sopen03g031060 Sopen09g030820 Sopen09g027380 Sopen01g049920 Sopen09g018820 Sopen06g002570 Sopen08g022120 Sopen05g013280 Sopen06g023530 Sopen09g001760 Sopen12g033130 Sopen01g005140 Sopen11g005020 Sopen01g040110 Sopen09g012660 Sopen10g033360 Sopen02g024010 Sopen04g034960 Sopen11g015160 Sopen01g009180
Sopen12g014440 Sopen12g024770 Sopen05g016280 Sopen02g022800 Sopen04g028720 Sopen01g038320 Sopen08g023160 Sopen07g031620 Sopen10g007450 Sopen03g018820 Sopen03g014920 Sopen04g017940 Sopen06g034050 Sopen06g033860 Sopen06g023710 Sopen03g001410 Sopen03g030550 Sopen09g034970 Sopen03g040800 Sopen01g038310 Sopen11g021320 Sopen04g031790 Sopen11g022500 Sopen02g020460 Sopen05g015890
Sopen02g014390 Sopen05g033000 Sopen11g028930 Sopen01g048860 Sopen01g020610 Sopen10g003930 Sopen03g033810 Sopen06g004520 Sopen08g025060 Sopen05g005090 Sopen02g026950 Sopen11g018400 Sopen12g031310 Sopen01g017750 Sopen01g051840 Sopen01g040560 Sopen10g028780 Sopen03g030790 Sopen05g001600 Sopen05g026100 Sopen05g013270 Sopen02g010930 Sopen02g028460 Sopen09g023180 Sopen07g009440
Sopen07g024090 Sopen08g009790 Sopen04g022280 Sopen03g004830 Sopen06g001420 Sopen04g012040 Sopen06g031040 Sopen10g007400 Sopen02g027110 Sopen02g023820 Sopen09g003150 Sopen09g034940 Sopen05g003150 Sopen09g025020 Sopen03g032970 Sopen08g014120 Sopen03g040330 Sopen06g022160 Sopen03g007520 Sopen03g017910 Sopen05g007410 Sopen09g019070 Sopen10g013950 Sopen11g015400 Sopen01g026810
Sopen02g037960 Sopen10g014990 Sopen01g026300 Sopen10g010500 Sopen04g021190 Sopen01g036400 Sopen04g029250 Sopen01g020980 Sopen03g005860 Sopen03g008550 Sopen12g006370 Sopen09g036260 Sopen06g002080 Sopen07g031460 Sopen09g012640 Sopen06g007660 Sopen01g038050 Sopen01g002350 Sopen11g016600 Sopen06g030500 Sopen09g035240 Sopen07g033970 Sopen09g015810 Sopen02g024310 Sopen09g016440
Sopen08g004870 Sopen09g005190 Sopen03g023550 Sopen01g052290 Sopen06g022110 Sopen04g028990 Sopen08g009150 Sopen04g004160 Sopen12g033920 Sopen03g040360 Sopen10g001360 Sopen08g022790 Sopen09g005430 Sopen11g026570 Sopen03g003660 Sopen08g020990 Sopen03g008540 Sopen04g002790 Sopen04g029320 Sopen09g033290 Sopen01g030300 Sopen06g024550 Sopen11g011380 Sopen07g027120 Sopen09g009660
Sopen01g023340 Sopen05g002800 Sopen06g034870 Sopen03g017920 Sopen01g019550 Sopen02g011610 Sopen10g016310 Sopen09g023150 Sopen05g022800 Sopen07g004810 Sopen11g028860 Sopen09g032870 Sopen07g031740 Sopen04g034810 Sopen11g009800 Sopen03g001300 Sopen04g029680 Sopen11g009190 Sopen07g033490 Sopen07g021880 Sopen04g015980 Sopen00g006030 Sopen10g032470 Sopen07g023190 Sopen09g012100
Sopen04g015640 Sopen11g026000 Sopen08g025890 Sopen02g036540 Sopen00g005110 Sopen07g017150 Sopen07g014720 Sopen10g001730 Sopen10g012030 Sopen03g003060 Sopen07g027530 Sopen01g054330 Sopen12g015360 Sopen10g026990 Sopen03g038310 Sopen08g018690 Sopen01g003820 Sopen11g029620 Sopen02g006370 Sopen08g009140 Sopen03g001250 Sopen10g010780 Sopen11g006130 Sopen03g015210 Sopen10g018510
Sopen04g028380 Sopen12g002600 Sopen03g003910 Sopen01g013260 Sopen11g015660 Sopen09g015230 Sopen12g021100 Sopen09g010470 Sopen01g035570 Sopen01g012150 Sopen07g029150 Sopen05g007670 Sopen09g002100 Sopen07g005740 Sopen12g004600 Sopen10g021170 Sopen02g003010 Sopen07g021490 Sopen05g015800 Sopen07g034500 Sopen09g028340 Sopen10g001930 Sopen05g016690 Sopen12g033210 Sopen05g033450
Sopen03g012760 Sopen03g021040 Sopen08g024580 Sopen09g002280 Sopen02g035010 Sopen04g008600 Sopen02g035420 Sopen07g007780 Sopen03g032440 Sopen04g001600 Sopen12g028790 Sopen02g006290 Sopen11g017230 Sopen10g029840 Sopen03g033410 Sopen02g027550 Sopen03g034300 Sopen03g025540 Sopen11g003150 Sopen01g001210 Sopen06g014100 Sopen10g022830 Sopen02g022950 Sopen02g007830 Sopen01g026960
Sopen10g028770 Sopen12g010980 Sopen02g035680 Sopen06g033770 Sopen01g032140 Sopen09g011660 Sopen07g001990 Sopen10g005930 Sopen11g012600 Sopen09g031850 Sopen01g048440 Sopen06g034660 Sopen12g032270 Sopen03g010850 Sopen10g014780 Sopen06g032050 Sopen03g002450 Sopen02g030940 Sopen02g012160 Sopen04g006720 Sopen10g001950 Sopen11g003210 Sopen11g020620 Sopen12g024110 Sopen04g031460
Sopen12g021820 Sopen02g013750 Sopen10g002090 Sopen10g012280 Sopen11g004960 Sopen04g035050 Sopen09g019540 Sopen09g024950 Sopen09g022950 Sopen11g004340 Sopen04g035650 Sopen10g008970 Sopen09g008950 Sopen06g005470 Sopen10g008050 Sopen03g040280 Sopen03g038820 Sopen05g004280 Sopen04g036610 Sopen09g033780 Sopen03g010310 Sopen12g032010 Sopen01g026390 Sopen02g025800 Sopen07g027270
Sopen01g045490 Sopen01g003430 Sopen09g021680 Sopen00g006350 Sopen04g031100 Sopen07g018530 Sopen06g005840 Sopen05g003260 Sopen10g014160 Sopen08g026340 Sopen07g025090 Sopen07g002210 Sopen08g026570 Sopen08g026360 Sopen03g037400 Sopen03g037560 Sopen07g023220 Sopen12g008470 Sopen05g027250 Sopen05g027700 Sopen01g019900 Sopen10g006130 Sopen10g033550 Sopen08g003790 Sopen12g009100
Sopen07g004070 Sopen11g015240 Sopen03g022960 Sopen01g033920 Sopen04g016560 Sopen07g034630 Sopen01g051460 Sopen10g030670 Sopen04g020520 Sopen04g004020 Sopen02g026790 Sopen04g019140 Sopen07g031680 Sopen08g013520 Sopen00g014350 Sopen08g026650 Sopen10g026970 Sopen01g030660 Sopen01g011540 Sopen04g011990 Sopen10g029960 Sopen06g028230 Sopen11g008100 Sopen07g007560 Sopen01g050670
Sopen12g005490 Sopen08g024010 Sopen03g040310 Sopen01g002260 Sopen09g020510 Sopen12g006830 Sopen03g035920 Sopen10g005680 Sopen10g018190 Sopen01g050650 Sopen04g028150 Sopen01g015810 Sopen00g013130 Sopen04g031730 Sopen02g020120 Sopen10g033440 Sopen11g009100 Sopen05g005660 Sopen09g005400 Sopen09g008460 Sopen04g032850 Sopen11g028040 Sopen07g003150 Sopen01g020730 Sopen01g051030
Sopen11g017560 Sopen04g014730 Sopen06g034950 Sopen06g020380 Sopen01g008150 Sopen09g029720 Sopen10g033980 Sopen06g006840 Sopen09g014970 Sopen07g002020 Sopen05g029130 Sopen06g002050 Sopen03g025160 Sopen10g032640 Sopen03g017200 Sopen05g002530 Sopen03g034310 Sopen01g035170 Sopen12g011960 Sopen09g027050 Sopen04g014280 Sopen04g034060 Sopen12g031380 Sopen07g015090 Sopen01g037130
Sopen02g019790 Sopen04g025390 Sopen03g015940 Sopen09g004930 Sopen05g013640 Sopen11g018210 Sopen01g042520 Sopen12g001800 Sopen03g011450 Sopen04g020230 Sopen03g019200 Sopen05g003110 Sopen11g027890 Sopen06g013210 Sopen06g014170 Sopen03g027820 Sopen09g036270 Sopen10g015520 Sopen03g025660 Sopen02g038550 Sopen03g018240 Sopen01g028150 Sopen07g028110 Sopen08g028340 Sopen03g034330
Sopen03g036640 Sopen02g018370 Sopen03g007450 Sopen03g029090 Sopen05g019980 Sopen03g040740 Sopen05g004250 Sopen07g034660 Sopen04g003800 Sopen09g023780 Sopen02g037570 Sopen01g006280 Sopen05g033050 Sopen10g021710 Sopen01g004600 Sopen07g020660 Sopen00g001760 Sopen03g031460 Sopen07g010340 Sopen03g032160 Sopen03g020700 Sopen08g003810 Sopen01g011290 Sopen11g028620 Sopen06g010090
Sopen07g007450 Sopen02g002290 Sopen08g004080 Sopen06g004840 Sopen06g010040 Sopen02g005280 Sopen04g031050 Sopen11g012060 Sopen03g036380 Sopen10g025310 Sopen03g037280 Sopen04g031910 Sopen06g034380 Sopen11g021250 Sopen02g036190 Sopen07g030660 Sopen00g008860 Sopen07g034530 Sopen03g029730 Sopen09g021430 Sopen09g031970 Sopen09g029220 Sopen02g033470 Sopen01g004520 Sopen01g013900
Sopen09g003380 Sopen03g015180 Sopen12g016160 Sopen01g014420 Sopen04g033690 Sopen11g027200 Sopen03g006610 Sopen06g025920 Sopen11g005250 Sopen06g029060 Sopen04g020900 Sopen12g027940 Sopen06g034650 Sopen01g009540 Sopen05g033100 Sopen11g006790 Sopen05g007120 Sopen04g018710 Sopen02g013350 Sopen06g012190 Sopen05g032610 Sopen06g013810 Sopen06g004350 Sopen04g031780 Sopen10g025620
Sopen03g039360 Sopen09g004530 Sopen11g004400 Sopen06g026650 Sopen04g008490 Sopen02g018650 Sopen03g004040 Sopen04g010180 Sopen11g009810 Sopen12g003710 Sopen05g031350 Sopen08g021360 Sopen06g018400 Sopen10g017830 Sopen02g026960 Sopen08g010750 Sopen03g001090 Sopen04g008200 Sopen05g004320 Sopen11g030160 Sopen01g022210 Sopen05g010430 Sopen02g013690 Sopen04g001640 Sopen09g031020
Sopen01g031460 Sopen10g013820 Sopen03g030100 Sopen04g002570 Sopen12g034450 Sopen07g012540 Sopen05g026560 Sopen04g001390 Sopen12g009620 Sopen03g008220 Sopen03g032670 Sopen01g050030 Sopen08g003720 Sopen12g020300 Sopen05g012800 Sopen04g018950 Sopen09g009790 Sopen07g032830 Sopen10g021190 Sopen10g023140 Sopen05g033560 Sopen07g024700 Sopen08g018820 Sopen06g034190 Sopen06g022260
Sopen05g004870 Sopen12g033960 Sopen11g003830 Sopen12g023230 Sopen08g016990 Sopen12g018010 Sopen12g017500 Sopen06g008300 Sopen02g032040 Sopen04g016640 Sopen02g018740 Sopen01g048920 Sopen00g001790 Sopen09g033490 Sopen05g031750 Sopen08g026780 Sopen03g038640 Sopen03g008190 Sopen06g021030 Sopen04g029060 Sopen01g004740 Sopen09g003610 Sopen07g002340 Sopen08g021350 Sopen11g029580
Sopen06g022280 Sopen09g033340 Sopen03g038870 Sopen04g027960 Sopen05g004030 Sopen10g034860 Sopen02g030210 Sopen01g017900 Sopen07g023670 Sopen06g002920 Sopen09g030840 Sopen01g043570 Sopen02g011010 Sopen07g012500 Sopen06g028570 Sopen01g037730 Sopen04g032030 Sopen04g020140 Sopen04g012520 Sopen12g017200 Sopen03g018370 Sopen04g031450 Sopen08g004850 Sopen03g012600 Sopen07g027790
Sopen02g019950 Sopen12g031820 Sopen11g026350 Sopen10g008800 Sopen00g013430 Sopen03g024950 Sopen04g003380 Sopen06g011970 Sopen12g004290 Sopen01g039320 Sopen04g028600 Sopen03g032790 Sopen08g022110 Sopen12g012910 Sopen02g022380 Sopen08g029470 Sopen07g007860 Sopen07g001960 Sopen03g003550 Sopen11g023710 Sopen08g003050 Sopen04g009220 Sopen07g018240 Sopen06g007830 Sopen09g003950
Sopen03g022510 Sopen09g014370 Sopen12g012740 Sopen04g005490 Sopen08g011840 Sopen12g001050 Sopen12g021050 Sopen06g034170 Sopen09g020460 Sopen11g006990 Sopen10g006820 Sopen08g030060 Sopen03g026880 Sopen06g035050 Sopen03g005870 Sopen05g023000 Sopen08g012860 Sopen11g005440 Sopen06g033890 Sopen04g004910 Sopen04g031850 Sopen01g032240 Sopen02g014310 Sopen08g029200 Sopen05g006230
Sopen10g032410 Sopen06g035460 Sopen03g032730 Sopen11g025550 Sopen01g053470 Sopen00g006750 Sopen04g031740 Sopen01g052660 Sopen10g007600 Sopen06g021640 Sopen09g004440 Sopen10g002080 Sopen02g008510 Sopen07g016990 Sopen11g024930 Sopen09g013640 Sopen08g024500 Sopen10g003480 Sopen10g031750 Sopen04g022070 Sopen03g003680 Sopen11g005600 Sopen02g029040 Sopen10g011560 Sopen07g025190
Sopen10g012070 Sopen09g032240 Sopen08g001900 Sopen02g017920 Sopen02g028630 Sopen03g037480 Sopen12g023750 Sopen01g024830 Sopen04g017000 Sopen09g021810 Sopen10g003170 Sopen06g014810 Sopen12g031440 Sopen12g032000 Sopen06g002590 Sopen09g004040 Sopen06g022100 Sopen03g033510 Sopen03g030460 Sopen06g005960 Sopen12g016440 Sopen06g027050 Sopen02g009340 Sopen01g015370 Sopen01g009490
Sopen04g011950 Sopen12g005700 Sopen03g018490 Sopen10g022990 Sopen01g002010 Sopen12g017680 Sopen04g031830 Sopen01g039130 Sopen09g032360 Sopen00g003550 Sopen05g028140 Sopen03g033470 Sopen06g014670 Sopen04g028320 Sopen07g017420 Sopen08g028110 Sopen06g002270 Sopen05g001620 Sopen08g024200 Sopen01g027380 Sopen03g009490 Sopen11g002740 Sopen06g021480 Sopen00g005490 Sopen04g008590
Sopen06g005830 Sopen07g002660 Sopen07g034220 Sopen01g020360 Sopen00g004620 Sopen04g015820 Sopen11g020120 Sopen10g008000 Sopen05g008820 Sopen09g030440 Sopen04g028670 Sopen01g039300 Sopen09g001970 Sopen08g030040 Sopen03g040780 Sopen04g034880 Sopen08g012070 Sopen05g021070 Sopen03g004400 Sopen12g005640 Sopen07g012490 Sopen07g022550 Sopen10g022350 Sopen08g030890 Sopen08g028540
Sopen02g038450 Sopen01g049430 Sopen12g003750 Sopen05g030970 Sopen08g018020 Sopen07g006960 Sopen02g016030 Sopen08g029230 Sopen09g002770 Sopen10g027870 Sopen12g008450 Sopen08g020440 Sopen05g034420 Sopen12g010860 Sopen09g029210 Sopen08g017820 Sopen02g011090 Sopen01g048330 Sopen09g006010 Sopen06g031540 Sopen04g008440 Sopen10g027430 Sopen10g007800 Sopen01g034990 Sopen00g006110
Sopen10g015360 Sopen06g015030 Sopen11g014040 Sopen02g031700 Sopen08g029520 Sopen12g015970 Sopen04g004490 Sopen08g002200 Sopen10g009450 Sopen02g027020 Sopen05g007680 Sopen04g001460 Sopen04g003890 Sopen12g004700 Sopen12g017910 Sopen11g008390 Sopen11g028850 Sopen08g029360 Sopen01g036370 Sopen06g033820 Sopen07g009830 Sopen04g018180 Sopen10g001470 Sopen10g025290 Sopen11g013340
Sopen09g026360 Sopen01g039750 Sopen04g019330 Sopen04g024800 Sopen08g012110 Sopen08g030960 Sopen05g005290 Sopen01g035150 Sopen10g032260 Sopen01g019410 Sopen02g027400 Sopen10g025380 Sopen10g018660 Sopen04g031600 Sopen09g002270 Sopen02g036030 Sopen12g021430 Sopen12g032530 Sopen04g008760 Sopen01g041490 Sopen11g008450 Sopen00g001850 Sopen12g034960 Sopen12g005110 Sopen08g030590
Sopen03g031770 Sopen03g040650 Sopen09g021260 Sopen12g007610 Sopen03g004120 Sopen08g019890 Sopen06g030870 Sopen11g007490 Sopen06g007130 Sopen12g010880 Sopen11g025760 Sopen02g037370 Sopen02g017470 Sopen10g013410 Sopen09g009210 Sopen07g024170 Sopen02g023810 Sopen12g034140 Sopen01g010250 Sopen01g027210 Sopen02g030530 Sopen09g015040 Sopen02g035130 Sopen00g006740 Sopen02g005780
Sopen12g031810 Sopen04g031040 Sopen08g001500 Sopen07g025730 Sopen05g020970 Sopen10g031200 Sopen03g017190 Sopen09g030020 Sopen09g019010 Sopen01g047990 Sopen02g031230 Sopen11g001340 Sopen01g036050 Sopen11g019890 Sopen05g021710 Sopen07g005990 Sopen10g003310 Sopen07g010120 Sopen07g034160 Sopen04g008360 Sopen08g019490 Sopen04g029730 Sopen08g025620 Sopen10g002540 Sopen04g005170
Sopen12g021900 Sopen06g035510 Sopen02g011020 Sopen08g007980 Sopen04g035740 Sopen04g032980 Sopen06g001920 Sopen05g012190 Sopen03g010900 Sopen11g007460 Sopen11g030000 Sopen04g035370 Sopen10g007060 Sopen05g003610 Sopen03g006380 Sopen06g007150 Sopen06g034230 Sopen05g031980 Sopen04g022340 Sopen01g009230 Sopen03g032680 Sopen06g002560 Sopen07g023980 Sopen12g033730 Sopen02g032970
Sopen06g027730 Sopen01g045710 Sopen06g020370 Sopen05g002500 Sopen08g025090 Sopen01g020590 Sopen04g029050 Sopen03g018960 Sopen02g008690 Sopen10g034940 Sopen02g005130 Sopen10g027480 Sopen08g023180 Sopen08g025940 Sopen05g027690 Sopen04g026490 Sopen06g026300 Sopen06g002630 Sopen05g002910 Sopen01g047620 Sopen09g031980 Sopen01g021350 Sopen04g017330 Sopen01g043850 Sopen00g013140
Sopen09g034130 Sopen01g002950 Sopen07g026220 Sopen01g021540 Sopen10g012410 Sopen01g021340 Sopen03g003210 Sopen01g034560 Sopen03g003470 Sopen05g033280 Sopen07g005720 Sopen11g026360 Sopen06g016480 Sopen12g010810 Sopen03g015070 Sopen07g016800 Sopen06g031130 Sopen12g007200 Sopen04g022330 Sopen04g022010 Sopen01g003450 Sopen08g029450 Sopen03g004070 Sopen12g026160 Sopen08g005240
Sopen05g034110 Sopen03g041730 Sopen11g030880 Sopen12g032900 Sopen04g027850 Sopen01g042040 Sopen12g024010 Sopen06g007510 Sopen11g019090 Sopen06g008080 Sopen06g034250 Sopen12g034050 Sopen06g020610 Sopen03g031350 Sopen03g037180 Sopen09g017850 Sopen08g025140 Sopen01g023040 Sopen11g007770 Sopen09g008820 Sopen11g028300 Sopen08g001270 Sopen09g024640 Sopen05g005830 Sopen05g005690
Sopen11g004050 Sopen02g014540 Sopen11g006890 Sopen08g018030 Sopen05g034610 Sopen10g011770 Sopen03g031440 Sopen10g007760 Sopen02g032090 Sopen10g032680 Sopen02g010990 Sopen10g027440 Sopen02g011200 Sopen03g003330 Sopen01g025780 Sopen12g032070 Sopen12g014630 Sopen04g005150 Sopen03g007760 Sopen01g042080 Sopen08g020080 Sopen04g024450 Sopen06g009840 Sopen02g002830 Sopen03g008670
Sopen00g010600 Sopen11g018050 Sopen09g019030 Sopen11g027360 Sopen04g018050 Sopen01g013940 Sopen05g032530 Sopen11g024070 Sopen05g027940 Sopen02g025820 Sopen11g022040 Sopen10g001890 Sopen09g027580 Sopen07g032410 Sopen06g001970 Sopen03g001990 Sopen02g013980 Sopen01g003780 Sopen01g050040 Sopen04g016830 Sopen10g002530 Sopen11g006270 Sopen04g029090 Sopen07g013390 Sopen03g021920
Sopen06g028020 Sopen01g027890 Sopen01g052190 Sopen03g035080 Sopen05g014460 Sopen12g034510 Sopen06g012950 Sopen01g003580 Sopen03g013730 Sopen07g033390 Sopen08g021940 Sopen07g004550 Sopen10g002470 Sopen07g011760 Sopen09g030480 Sopen01g007490 Sopen06g026450 Sopen01g049800 Sopen12g022640 Sopen05g029030 Sopen02g031080 Sopen01g001490 Sopen01g052600 Sopen10g004640 Sopen06g018180
Sopen04g023630 Sopen07g027000 Sopen05g010370 Sopen01g011340 Sopen05g034570 Sopen12g003330 Sopen02g025390 Sopen05g034600 Sopen09g004410 Sopen02g037510 Sopen04g035180 Sopen02g019390 Sopen04g026910 Sopen12g007940 Sopen12g002030 Sopen09g001650 Sopen04g027160 Sopen07g002890 Sopen09g005360 Sopen06g016420 Sopen08g021390 Sopen09g027290 Sopen01g045430
